Phenylacetate degradation in Photobacterium ganghwense

Class: Aromatic compound metabolism. Proteins placed by automatic annotation (unreviewed entries).

Member: phenylacetate--CoA ligase (EC 6.2.1.30). Genes: ABT57_09210 (A0A0J1HDX8)
  2-phenylacetate + ATP + CoA = phenylacetyl-CoA + AMP + diphosphate [RHEA:20956]
